Organism: Quercus lobata
Source: MapMan bin assignment (PLAZA 5.0)

Ribose-phosphate diphosphokinase (2):
- PRS3 (phosphoribosyl pyrophosphate (PRPP) synthase 3)
- QL08p044210

ATP phosphoribosyl transferase (5):
QL02p100083, QL04p071344, LOC115977534, QL02p100111, LOC115977533

Bifunctional phosphoribosyl-ATP diphosphatase and phosphoribosyl-AMP cyclohydrolase (7):
QL02p068903 QL02p069014 QL02p069049 QL02p069093 QL02p069129 QL02p069147 QL08p064476

Phosphoribosyl-formimino-AICAR-phosphate isomerase (2):
QL07p038716, QL07p038966

Imidazoleglycerol-phosphate synthase (1):
AT-HF

Imidazoleglycerol-phosphate dehydratase (1):
- QL06p002509

Histidinol-phosphate aminotransferase (3):
QL02p033997 LOC115983960 QL04p003199

Histidinol-phosphate phosphatase (1):
IMPL2

Histidinol dehydrogenase (1):
HDH

MapMan bin: Amino acid metabolism > biosynthesis > glutamate family > histidine
Identifier: 4.1.1.2
Parent bin: Amino acid metabolism > biosynthesis > glutamate family
Child terms with annotated genes: Amino acid metabolism > biosynthesis > glutamate family > histidine > ribose-phosphate diphosphokinase (2); Amino acid metabolism > biosynthesis > glutamate family > histidine > ATP phosphoribosyl transferase (5); Amino acid metabolism > biosynthesis > glutamate family > histidine > bifunctional phosphoribosyl-ATP diphosphatase and phosphoribosyl-AMP cyclohydrolase (7); Amino acid metabolism > biosynthesis > glutamate family > histidine > phosphoribosyl-formimino-AICAR-phosphate isomerase (2); Amino acid metabolism > biosynthesis > glutamate family > histidine > imidazoleglycerol-phosphate synthase (1); Amino acid metabolism > biosynthesis > glutamate family > histidine > imidazoleglycerol-phosphate dehydratase (1); Amino acid metabolism > biosynthesis > glutamate family > histidine > histidinol-phosphate aminotransferase (3); Amino acid metabolism > biosynthesis > glutamate family > histidine > histidinol-phosphate phosphatase (1); Amino acid metabolism > biosynthesis > glutamate family > histidine > histidinol dehydrogenase (1)
